One subsystem of AGORA2 Staphylococcus pasteuri BAB3, a genome-scale metabolic model of Staphylococcus pasteuri BAB3, version 2.01: 3 reactions and 3 genes.

reaction | equation | compartment | EC | gene rule | PMID
prephenate dehydrogenase | Nicotinamide adenine dinucleotide + Prephenate => 3-(4-hydroxyphenyl)pyruvate + Carbon dioxide + Nicotinamide adenine dinucleotide - reduced | cytosol | 1.3.1.12 | Staphylococcus_pasteuri_BAB3__.RAST.CDS.960 | -
Tyrosine Transaminase | 2-Oxoglutarate + L-tyrosine <=> 3-(4-hydroxyphenyl)pyruvate + L-glutamate | cytosol | 2.6.1.1, 2.6.1.5, 2.6.1.57, 2.6.1.9 | Staphylococcus_pasteuri_BAB3__.RAST.CDS.2376 or (unknown gene and Staphylococcus_pasteuri_BAB3__.RAST.CDS.432) | -
PrephenateNADP+ oxidoreductase(decarboxylating) | Nicotinamide adenine dinucleotide phosphate + Prephenate => 3-(4-hydroxyphenyl)pyruvate + Carbon dioxide + Nicotinamide adenine dinucleotide phosphate - reduced | cytosol | 1.3.1.13 | Staphylococcus_pasteuri_BAB3__.RAST.CDS.960 | -

Subsystem: Tyrosine metabolism